16bestgem Fistulifera solaris: arsenate detoxification I
Organism: Fistulifera solaris
3 reactions and 11 genes.

1. arsenite-transporting ATPase (RXN-22366)
   ATP [cytosol] + an arsenite-[ArsD arsenite metallochaperone] complex [cytosol] + 4 H2O [cytosol] => ADP [cytosol] + phosphate [cytosol] + arsenous acid [extracellular] + an [ArsD arsenite metallochaperone] [cytosol] + H+ [cytosol]
   Genes: (FisN_4Lh557 and FisN_4Hh557) or (FisN_12Lh358 and FisN_12Hh358) or (FisN_1Hh480 and FisN_1Lh480) or (FisN_4Lh557 and FisN_4Hh557 and FisN_3Lh513 and FisN_3Hh513) or (FisN_3Lh513 and FisN_3Hh513)

2. arsenate reductase (glutaredoxin) (RXN-982)
   arsenate + glutathione + a reduced glutaredoxin + 2 H+ => arsenous acid + a [glutaredoxin]-glutathione disulfide + H2O  (cytosol)
   Genes: FisN_4Hh086 and FisN_4Lh086 and FisN_2Lu571

3. RXN-21019
   arsenous acid + 3 glutathione => arsenic triglutathione + 3 H2O  (cytosol)

Genes: FisN_4Lh557, FisN_4Hh557, FisN_12Lh358, FisN_12Hh358, FisN_1Hh480, FisN_1Lh480, FisN_3Lh513, FisN_3Hh513, FisN_4Hh086, FisN_4Lh086, FisN_2Lu571